Hexose metabolism in Mesorhizobium australicum WSM2073

Class: Carbohydrate metabolism. Proteins placed by automatic annotation (unreviewed entries).

Member: aldose 1-epimerase (EC 5.1.3.3). Genes: Mesau_03697 (L0KLQ3)
  alpha-D-glucose = beta-D-glucose [RHEA:10264]
